Pathway: Bacterial chemotaxis - Vibrio iocasae
KEGG pathway vic02030
Organism: Vibrio iocasae (Prokaryotes > Bacteria > other Gammaproteobacteria > Vibrio)
The steps and any description are KEGG's general ones. This genome's genes are matched to them by orthology.
Only part of this genome's gene assignments is listed here.
Class: Cellular Processes > Cell motility

[Interactions and regulation (reference wiring, genes placed by orthology)]
The complex of fliM + fliG acts indirectly on pomA.
Maltose activates malE.
D-Ribose activates rbsB.

[Genes]
fliG (SNR28_21910): flagellar motor switch protein FliG [K02410]
fliM (SNR28_21880): flagellar motor switch protein FliM [K02416]
pomA (SNR28_22830): chemotaxis protein MotA [K02556]
SNR28_08610: chemotaxis protein CheB [K03412; EC 3.1.1.61, 3.5.1.44]
malE (SNR28_08150): maltose/maltodextrin transport system substrate-binding protein [K10108]
malE (SNR28_11345): maltose/maltodextrin transport system substrate-binding protein [K10108]
malE (SNR28_20240): maltose/maltodextrin transport system substrate-binding protein [K10108]
rbsB (SNR28_06250): ribose transport system substrate-binding protein [K10439]
